Sucrose metabolism in Liquorilactobacillus aquaticus DSM 21051

Class: Glycan biosynthesis. Proteins placed by automatic annotation (unreviewed entries).

Other members. Genes: FC19_GL002165 (A0A0R2CTK3), FC19_GL002168 (A0A0R2D5A5)
